A KEGG organism pathway
Organism: Moellerella wisconsensis (Prokaryotes > Bacteria > Enterobacteria > Moellerella)
Genes are placed on KEGG's reference pathway by orthology. The organism may not use every step.

Reactions:
O-1-Alk-1-enyl-2-acyl-sn-glycero-3-phosphoethanolamine => 1-(1-Alkenyl)-sn-glycero-3-phosphoethanolamine. O-1-Alk-1-enyl-2-acyl-sn-glycero-3-phosphoethanolamine + H2O <=> 1-(1-Alkenyl)-sn-glycero-3-phosphoethanolamine + Carboxylate (R07379, EC 3.1.1.4). Catalysed by phospholipase A1/A2: pldA (MNY66_14655).
1-Radyl-2-acyl-sn-glycero-3-phosphocholine => 1-Organyl-2-lyso-sn-glycero-3-phosphocholine. 1-Radyl-2-acyl-sn-glycero-3-phosphocholine + H2O <=> 1-Organyl-2-lyso-sn-glycero-3-phosphocholine + Carboxylate (R07387, EC 3.1.1.4). Catalysed by phospholipase A1/A2: pldA.

This pathway is Ether lipid metabolism - Moellerella wisconsensis.
KEGG pathway mwi00565
Class: Metabolism > Lipid metabolism
